Organism: Cerasicoccus arenae. Proteins placed by automatic annotation (unreviewed entries).

Sub-pathway: (S)-dihydroorotate from bicarbonate
Step 1 of 3: carbamoyl-phosphate synthase (glutamine-hydrolyzing) (EC 6.3.5.5); glutaminase (EC 3.5.1.2). Genes: carA (GCM10007047_34120, A0A8J3DJ10)
  hydrogencarbonate + L-glutamine + 2 ATP + H2O = carbamoyl phosphate + L-glutamate + 2 ADP + phosphate + 2 H(+) [RHEA:18633]
  L-glutamine + H2O = L-glutamate + NH4(+) [RHEA:15889]
Step 1 of 3: carbamoyl-phosphate synthase (glutamine-hydrolyzing) (EC 6.3.5.5); carbamoyl-phosphate synthase (ammonia) (EC 6.3.4.16). Genes: carB (GCM10007047_12880, A0A8J3GDU9)
  hydrogencarbonate + L-glutamine + 2 ATP + H2O = carbamoyl phosphate + L-glutamate + 2 ADP + phosphate + 2 H(+) [RHEA:18633]
  hydrogencarbonate + NH4(+) + 2 ATP = carbamoyl phosphate + 2 ADP + phosphate + 2 H(+) [RHEA:18029]
Step 2 of 3: aspartate carbamoyltransferase (EC 2.1.3.2). Genes: pyrB (GCM10007047_16170, A0A8J3GE42)
  carbamoyl phosphate + L-aspartate = N-carbamoyl-L-aspartate + phosphate + H(+) [RHEA:20013]
Step 3 of 3: dihydroorotase (EC 3.5.2.3). Genes: pyrC (GCM10007047_02190, A0A8J3DGR0), pyrC (GCM10007047_16180, A0A8J3GE55)
  (S)-dihydroorotate + H2O = N-carbamoyl-L-aspartate + H(+) [RHEA:24296]

Sub-pathway: orotate from (S)-dihydroorotate (quinone route)
Step 1 of 1: dihydroorotate dehydrogenase (quinone) (EC 1.3.5.2). Genes: pyrD (GCM10007047_07940, A0A8J3GC02)
  (S)-dihydroorotate + a quinone = orotate + a quinol [RHEA:30187]

Sub-pathway: UMP from orotate
Step 1 of 2: orotate phosphoribosyltransferase (EC 2.4.2.10). Genes: pyrE (GCM10007047_29380, A0A8J3GFB5)
  orotidine 5'-phosphate + diphosphate = orotate + 5-phospho-alpha-D-ribose 1-diphosphate [RHEA:10380]
Step 2 of 2: orotidine-5'-phosphate decarboxylase (EC 4.1.1.23). Genes: pyrF (GCM10007047_29320, A0A8J3DI53)
  orotidine 5'-phosphate + H(+) = UMP + CO2 [RHEA:11596]

Not placed at a step:
Other members. Genes: GCM10007047_15100 (A0A8J3DH81)

Pathway: UMP biosynthesis via de novo pathway (pyrimidine metabolism) in Cerasicoccus arenae.
